Phosphatidylglycerol biosynthesis in Halopseudomonas pachastrellae

Class: Phospholipid metabolism. Proteins placed by automatic annotation (unreviewed entries).

Sub-pathway: phosphatidylglycerol from CDP-diacylglycerol
Step 2 of 2: phosphatidylglycerophosphatase (EC 3.1.3.27). Genes: BXT89_12970 (A0A1S8DF36)
  a 1,2-diacyl-sn-glycero-3-phospho-(1'-sn-glycero-3'-phosphate) + H2O = a 1,2-diacyl-sn-glycero-3-phospho-(1'-sn-glycerol) + phosphate [RHEA:33751]
